Organism: Camellia sinensis
Source: TeaCyc enzyme list, placed on PMN pathways by enzyme name (computationally predicted pathway/genome database)

Reaction steps:
1. (1S,2R)-1-C-(indol-3-yl)glycerol 3-phosphate => indole + D-glyceraldehyde 3-phosphate (EC 4.1.2.8)
   enzyme: indoleglycerol phosphate aldolase, encoded by CSS0019288
2. indole + dioxygen + a reduced [NADPH-hemoprotein reductase] => indolin-2-one + an oxidized [NADPH-hemoprotein reductase] + H2O (EC 1.14.14.153)
   no enzyme is linked to this step in the database
3. indolin-2-one + dioxygen + a reduced [NADPH-hemoprotein reductase] => 3-hydroxyindolin-2-one + an oxidized [NADPH-hemoprotein reductase] + H2O (EC 1.14.14.157)
   no enzyme is linked to this step in the database
4. 3-hydroxyindolin-2-one + dioxygen + a reduced [NADPH-hemoprotein reductase] => HBOA + an oxidized [NADPH-hemoprotein reductase] + H2O (EC 1.14.14.109)
   no enzyme is linked to this step in the database
5. HBOA + dioxygen + a reduced [NADPH-hemoprotein reductase] => DIBOA + an oxidized [NADPH-hemoprotein reductase] + H2O + H+ (EC 1.14.14.110)
   no enzyme is linked to this step in the database
6. UDP-α-D-glucose + DIBOA => DIBOA-β-D-glucoside + UDP (EC 2.4.1.202)
   no enzyme is linked to this step in the database

Genes (1): CSS0019288

This is the pathway DIBOA-glucoside biosynthesis

Identifier: PWY-6949
Synonyms: DIBOA biosynthesis; DIBOA-Glc biosynthesis
Pathway class: Phytoalexin Biosynthesis
Linked pathways: DIMBOA-glucoside biosynthesis
Expected taxonomic range: Magnoliopsida
Expected taxonomic range: Magnoliopsida
References: PMID 11556781, 10385992, 12620350, 9235894, 18192444, 19577780, 10804466, 12239364

Summary (from the reference record of this pathway):
General Background Benzoxazinoids were identified in the early 1960s as secondary metabolites of the grasses (including the major agricultural crops maize (Zea mays), wheat (Triticum aestivum), and rye (Secale cereale)) that function as natural pesticides and exhibit allelopathic properties [PMID 10804466]. Benzoxazinoids are synthesized in two subfamilies of the Poaceae and sporadically in single species of the dicots [PMID 19577780]. They play an important role in defense against pests such as insects, pathogenic fungi and bacteria. The most common benzoxazinoids are DIBOA and DIMBOA. Since the aglycone benzoxazinoids are autotoxic, they are stored in glucosylated forms that have reduced chemical reactivity [PMID 10804466]. The glucosides are stored in the vacuoles [PMID 12239364]. This allows the plants to store the toxic compounds in anticipation of pathogen attacks, prompting the suggestion to name these compounds "phytoanticipins". About This Pathway The synthesis of benzoxazinoids starts with the cleavage of indole-3-glycerol phosphate (an intermediate in tryptophan biosynthesis) to form indole. Indole is a volatile compound and can be used, in conjunction with several terpenoids, to form cocktails of volatile products that are used in parasitic defense [PMID 11556781]. However, indole can be directed to the pathway described here, where is it converted into benzoxazinoids by a series of cytochrome P450-dependent monooxygenases. In successive reactions catalyzed by Bx2, Bx3, Bx4 and Bx5 four oxygen atoms are introduced into the indole moiety, producing DIBOA, whichis glucosylated by the enzymes Bx8 and Bx9, forming DIBOA-β-D-glucoside. DIBOA is the main benzoxazinoid in barley. Some plants, like maize, continue by modifying DIBOA-β-D-glucoside into DIMBOA-β-D-glucoside. This is described in pathway DIMBOA-glucoside biosynthesis.
